EMBL GEMs Mastigocoleus testarum BC008: Murein Biosynthesis
Organism: Mastigocoleus testarum BC008
11 reactions and 3 genes.
The model file names no subsystems; reactions are grouped by the subsystem or pathway that their identifiers have in BiGG, VMH, KEGG or MetaCyc, so a group may be only a fragment of its pathway.

1. Murein D,D-carboxypeptidase (murein5p3p) (periplasm) (MDDCP5pp), EC 3.4.16.4
   H2O + Two linked disacharide pentapeptide and tripeptide murein units (uncrosslinked, middle of chain) → D-Alanine + Two linked disacharide tetrapeptide and tripeptide murein units (uncrosslinked, middle of chain)  (periplasm)
   Genes: WP_027846083.1

2. Murein polymerizing transglycosylase (MPTG)
   2 Undecaprenyl-diphospho-N-acetylmuramoyl-(N-acetylglucosamine)-L-ala-D-glu-meso-2,6-diaminopimeloyl-D-ala-D-ala [cytosol] → 2 H+ [cytosol] + 2 Undecaprenyl diphosphate [cytosol] + Two linked disacharide pentapeptide murein units (uncrosslinked, middle of chain) [periplasm]
   Genes: WP_027846134.1

3. Murein crosslinking transpeptidase 1A:(A2pm->D-ala) (periplasm) (MCTP1App)
   Two linked disacharide pentapeptide murein units (uncrosslinked, middle of chain) → D-Alanine + Two disacharide linked murein units, pentapeptide crosslinked tetrapeptide (A2pm->D-ala) (middle of chain)  (periplasm)
   Genes: WP_027840637.1

4. Murein D,D-carboxypeptidase (murein5px4p) (periplasm) (MDDCP1pp), EC 3.4.16.4
   H2O + Two disacharide linked murein units, pentapeptide crosslinked tetrapeptide (A2pm->D-ala) (middle of chain) → D-Alanine + Two disacharide linked murein units, tetrapeptide corsslinked tetrapeptide (A2pm->D-ala) (middle of chain)  (periplasm)
   Genes: WP_027846083.1

5. Murein crosslinking transpeptidase 1B:(A2pm->A2pm) (periplasm) (MCTP1Bpp)
   Two linked disacharide pentapeptide murein units (uncrosslinked, middle of chain) → D-Alanyl-D-alanine + Two disacharide linked murein units, pentapeptide corsslinked tripeptide (A2pm->A2pm) (middle of chain)  (periplasm)
   Genes: WP_027840637.1

6. Murein L,D-carboxypeptidase (murein5px3p) (periplasm) (MLDCP3App), EC 3.4.17.13
   H2O + Two disacharide linked murein units, pentapeptide corsslinked tripeptide (A2pm->A2pm) (middle of chain) → D-Alanyl-D-alanine + Two disacharide linked murein units, tripeptide crosslinked tripeptide (A2pm->A2pm) (middle of chain)  (periplasm)

7. Murein D,D-carboxypeptidase (murein5p5p) (periplasm) (MDDCP3pp), EC 3.4.16.4
   H2O + Two linked disacharide pentapeptide murein units (uncrosslinked, middle of chain) → D-Alanine + Two linked disacharide pentapeptide and tetrapeptide murein units (uncrosslinked, middle of chain)  (periplasm)
   Genes: WP_027846083.1

8. Murein D,D-carboxypeptidase (murein5p4p) (periplasm) (MDDCP4pp), EC 3.4.16.4
   H2O + Two linked disacharide pentapeptide and tetrapeptide murein units (uncrosslinked, middle of chain) → D-Alanine + Two linked disacharide tetrapeptide murein units (uncrosslinked, middle of chain)  (periplasm)
   Genes: WP_027846083.1

9. Murein polymerizing transglycosylase 2 (three linked units) (MPTG2)
   Undecaprenyl-diphospho-N-acetylmuramoyl-(N-acetylglucosamine)-L-ala-D-glu-meso-2,6-diaminopimeloyl-D-ala-D-ala [cytosol] + Two linked disacharide pentapeptide murein units (uncrosslinked, middle of chain) [periplasm] → H+ [cytosol] + Undecaprenyl diphosphate [cytosol] + Three linked disacharide pentapeptide murein units (uncrosslinked, middle of chain) [periplasm]

10. Murein crosslinking transpeptidase 1A:(A2pm->D-ala) (periplasm) (MCTP2App)
   Three linked disacharide pentapeptide murein units (uncrosslinked, middle of chain) → 2 D-Alanine + Three disacharide linked murein units (pentapeptide crosslinked tetrapeptide (A2pm->D-ala) tetrapeptide corsslinked tetrapeptide (A2pm->D-ala)) (middle of chain)  (periplasm)
   Genes: WP_027840637.1

11. Murein D,D-carboxypeptidase (murein5px4px4p) (periplasm) (MDDCP2pp), EC 3.4.16.4
   H2O + Three disacharide linked murein units (pentapeptide crosslinked tetrapeptide (A2pm->D-ala) tetrapeptide corsslinked tetrapeptide (A2pm->D-ala)) (middle of chain) → D-Alanine + Three disacharide linked murein units (tetrapeptide crosslinked tetrapeptide (A2pm->D-ala) & tetrapeptide corsslinked tetrapeptide (A2pm->D-ala)) (middle of chain)  (periplasm)
   Genes: WP_027846083.1